D-glycero-D-manno-heptose 7-phosphate biosynthesis in Sulfuricurvum kujiense DSM 16994

Class: Carbohydrate biosynthesis. Proteins placed by automatic annotation (unreviewed entries).

Sub-pathway: D-glycero-alpha-D-manno-heptose 7-phosphate and D-glycero-beta-D-manno-heptose 7-phosphate from sedoheptulose 7-phosphate
Step 1 of 1: D-sedoheptulose-7-phosphate isomerase (EC 5.3.1.28). Genes: gmhA (Sulku_2150, E4U3B3)
  2 D-sedoheptulose 7-phosphate = D-glycero-alpha-D-manno-heptose 7-phosphate + D-glycero-beta-D-manno-heptose 7-phosphate [RHEA:27489]
